9541 (GEMsforTrophicLevels): Keratan sulfate degradation
Organism: Macaca fascicularis
76 reactions and 13 genes.

reaction | equation | compartment | EC | gene rule | PMID
HMR_7373 | H2O + keratan sulfate I -> 6-deoxy-L-galactose + keratan sulfate I, degradation product 1 | extracellular | 3.2.1.51 | FUCA1 or FUCA2 | -
HMR_7375 | H2O + keratan sulfate I -> 6-deoxy-L-galactose + keratan sulfate I, degradation product 1 | lysosome | 3.2.1.51 | FUCA1 or FUCA2 | -
HMR_7376 | H2O + keratan sulfate I, degradation product 1 -> [protein]-L-asparagine + keratan sulfate I, degradation product 2 | lysosome | 3.5.1.26 | AGA | -
HMR_7377 | H2O + keratan sulfate I, degradation product 2 -> keratan sulfate I, degradation product 3 + N-acetylglucosamine | lysosome | 3.2.1.96 | ENGASE | -
HMR_7378 | H2O + keratan sulfate I, degradation product 3 -> keratan sulfate I, degradation product 4 + N-acetylneuraminate | lysosome | 3.1.6.4, 3.2.1.18, 3.2.1.23, 3.4.16.5 | GLB1 and GALNS and CTSA and NEU1 | -
HMR_7379 | H2O + keratan sulfate I, degradation product 4 -> H+ + keratan sulfate I, degradation product 5 + sulfate | lysosome | 3.1.6.4, 3.2.1.18, 3.2.1.23, 3.4.16.5 | GLB1 and GALNS and CTSA and NEU1 | -
HMR_7380 | 2 H2O + keratan sulfate I, degradation product 5 -> 2 galactose + keratan sulfate I, degradation product 6 | lysosome | 3.1.6.4, 3.2.1.18, 3.2.1.23, 3.4.16.5 | GLB1 and GALNS and CTSA and NEU1 | -
HMR_7381 | H2O + keratan sulfate I, degradation product 6 -> H+ + keratan sulfate I, degradation product 7 + sulfate | lysosome | 3.1.6.14 | GNS | -
HMR_7383 | 2 H2O + keratan sulfate I, degradation product 7 -> keratan sulfate I, degradation product 8 + 2 N-acetylglucosamine | lysosome | 3.2.1.52 | HEXB or HEXA or HEXD | -
HMR_7384 | H2O + keratan sulfate I, degradation product 8 -> galactose + keratan sulfate I, degradation product 9 | lysosome | 3.1.6.4, 3.2.1.18, 3.2.1.23, 3.4.16.5 | GLB1 and GALNS and CTSA and NEU1 | -
HMR_7385 | H2O + keratan sulfate I, degradation product 9 -> H+ + keratan sulfate I, degradation product 10 + sulfate | lysosome | 3.1.6.14 | GNS | -
HMR_7386 | H2O + keratan sulfate I, degradation product 10 -> keratan sulfate I, degradation product 11 + N-acetylglucosamine | lysosome | 3.2.1.52 | HEXB or HEXA or HEXD | -
HMR_7388 | H2O + keratan sulfate I, degradation product 11 -> galactose + keratan sulfate I, degradation product 12 | lysosome | 3.1.6.4, 3.2.1.18, 3.2.1.23, 3.4.16.5 | GLB1 and GALNS and CTSA and NEU1 | -
HMR_7389 | H2O + keratan sulfate I, degradation product 12 -> H+ + keratan sulfate I, degradation product 13 + sulfate | lysosome | 3.1.6.14 | GNS | -
HMR_7390 | H2O + keratan sulfate I, degradation product 13 -> keratan sulfate I, degradation product 14 + N-acetylglucosamine | lysosome | 3.2.1.52 | HEXB or HEXA or HEXD | -
HMR_7392 | H2O + keratan sulfate I, degradation product 14 -> galactose + keratan sulfate I, degradation product 15 | lysosome | 3.1.6.4, 3.2.1.18, 3.2.1.23, 3.4.16.5 | GLB1 and GALNS and CTSA and NEU1 | -
HMR_7393 | H2O + keratan sulfate I, degradation product 15 -> H+ + keratan sulfate I, degradation product 16 + sulfate | lysosome | 3.1.6.14 | GNS | -
HMR_7394 | H2O + keratan sulfate I, degradation product 16 -> keratan sulfate I, degradation product 17 + N-acetylglucosamine | lysosome | 3.2.1.52 | HEXB or HEXA or HEXD | -
HMR_7396 | H2O + keratan sulfate I, degradation product 17 -> galactose + keratan sulfate I, degradation product 18 | lysosome | 3.1.6.4, 3.2.1.18, 3.2.1.23, 3.4.16.5 | GLB1 and GALNS and CTSA and NEU1 | -
HMR_7397 | H2O + keratan sulfate I, degradation product 18 -> H+ + keratan sulfate I, degradation product 19 + sulfate | lysosome | 3.1.6.14 | GNS | -
HMR_7399 | H2O + keratan sulfate I, degradation product 19 -> keratan sulfate I, degradation product 20 + N-acetylglucosamine | lysosome | 3.2.1.52 | HEXB or HEXA or HEXD | -
HMR_7400 | H2O + keratan sulfate I, degradation product 20 -> galactose + keratan sulfate I, degradation product 21 | lysosome | 3.1.6.4, 3.2.1.18, 3.2.1.23, 3.4.16.5 | GLB1 and GALNS and CTSA and NEU1 | -
HMR_7401 | H2O + keratan sulfate I, degradation product 21 -> H+ + keratan sulfate I, degradation product 22 + sulfate | lysosome | 3.1.6.14 | GNS | -
HMR_7402 | H2O + keratan sulfate I, degradation product 22 -> keratan sulfate I, degradation product 23 + N-acetylglucosamine | lysosome | 3.2.1.52 | HEXB or HEXA or HEXD | -
HMR_7404 | H2O + keratan sulfate I, degradation product 23 -> galactose + keratan sulfate I, degradation product 24 | lysosome | 3.1.6.4, 3.2.1.18, 3.2.1.23, 3.4.16.5 | GLB1 and GALNS and CTSA and NEU1 | -
HMR_7405 | H2O + keratan sulfate I, degradation product 24 -> H+ + keratan sulfate I, degradation product 25 + sulfate | lysosome | 3.1.6.14 | GNS | -
HMR_7406 | H2O + keratan sulfate I, degradation product 25 -> keratan sulfate I, degradation product 26 + N-acetylglucosamine | lysosome | 3.2.1.52 | HEXB or HEXA or HEXD | -
HMR_7408 | H2O + keratan sulfate I, degradation product 26 -> galactose + keratan sulfate I, degradation product 27 | lysosome | 3.1.6.4, 3.2.1.18, 3.2.1.23, 3.4.16.5 | GLB1 and GALNS and CTSA and NEU1 | -
HMR_7409 | H2O + keratan sulfate I, degradation product 27 -> H+ + keratan sulfate I, degradation product 28 + sulfate | lysosome | 3.1.6.14 | GNS | -
HMR_7410 | H2O + keratan sulfate I, degradation product 28 -> keratan sulfate I, degradation product 29 + N-acetylglucosamine | lysosome | 3.2.1.52 | HEXB or HEXA or HEXD | -
HMR_7412 | H2O + keratan sulfate I, degradation product 29 -> galactose + keratan sulfate I, degradation product 30 | lysosome | 3.1.6.4, 3.2.1.18, 3.2.1.23, 3.4.16.5 | GLB1 and GALNS and CTSA and NEU1 | -
HMR_7413 | H2O + keratan sulfate I, degradation product 30 -> H+ + keratan sulfate I, degradation product 31 + sulfate | lysosome | 3.1.6.14 | GNS | -
HMR_7414 | H2O + keratan sulfate I, degradation product 31 -> keratan sulfate I, degradation product 32 + N-acetylglucosamine | lysosome | 3.2.1.52 | HEXB or HEXA or HEXD | -
HMR_7416 | H2O + keratan sulfate I, degradation product 32 -> galactose + keratan sulfate I, degradation product 33 | lysosome | 3.1.6.4, 3.2.1.18, 3.2.1.23, 3.4.16.5 | GLB1 and GALNS and CTSA and NEU1 | -
HMR_7417 | H2O + keratan sulfate I, degradation product 33 -> H+ + keratan sulfate I, degradation product 34 + sulfate | lysosome | 3.1.6.14 | GNS | -
HMR_7419 | H2O + keratan sulfate I, degradation product 34 -> keratan sulfate I, degradation product 35 + N-acetylglucosamine | lysosome | 3.2.1.52 | HEXB or HEXA or HEXD | -
HMR_7420 | H2O + keratan sulfate I, degradation product 35 -> galactose + keratan sulfate I, degradation product 36 | lysosome | 3.1.6.4, 3.2.1.18, 3.2.1.23, 3.4.16.5 | GLB1 and GALNS and CTSA and NEU1 | -
HMR_7421 | H2O + keratan sulfate I, degradation product 36 -> H+ + keratan sulfate I, degradation product 37 + sulfate | lysosome | 3.1.6.14 | GNS | -
HMR_7422 | H2O + keratan sulfate I, degradation product 37 -> keratan sulfate I, degradation product 38 + N-acetylglucosamine | lysosome | 3.2.1.52 | HEXB or HEXA or HEXD | -
HMR_7424 | H2O + keratan sulfate I, degradation product 38 -> galactose + keratan sulfate I, degradation product 39 | lysosome | 3.1.6.4, 3.2.1.18, 3.2.1.23, 3.4.16.5 | GLB1 and GALNS and CTSA and NEU1 | -
HMR_7425 | H2O + keratan sulfate I, degradation product 39 -> keratan sulfate I, degradation product 40 + N-acetylglucosamine | lysosome | 3.2.1.52 | HEXB or HEXA or HEXD | -
HMR_7426 | H2O + keratan sulfate I, degradation product 40 -> galactose + keratan sulfate I, degradation product 41 | lysosome | 3.1.6.4, 3.2.1.18, 3.2.1.23, 3.4.16.5 | GLB1 and GALNS and CTSA and NEU1 | -
HMR_7427 | H2O + keratan sulfate I, degradation product 41 -> (alpha-D-mannosyl)2-beta-D-mannosyl-N-acetylglucosamine + N-acetylglucosamine | lysosome | 3.2.1.52 | HEXB or HEXA or HEXD | -
HMR_7423 | 2 H2O + keratan sulfate I, degradation product 36 -> H+ + keratan sulfate I, degradation product 38 + N-acetylglucosamine + sulfate | lysosome | 3.2.1.52 | HEXB or HEXA or HEXD | -
HMR_7418 | 2 H2O + keratan sulfate I, degradation product 33 -> H+ + keratan sulfate I, degradation product 35 + N-acetylglucosamine + sulfate | lysosome | 3.2.1.52 | HEXB or HEXA or HEXD | -
HMR_7415 | 2 H2O + keratan sulfate I, degradation product 30 -> H+ + keratan sulfate I, degradation product 32 + N-acetylglucosamine + sulfate | lysosome | 3.2.1.52 | HEXB or HEXA or HEXD | -
HMR_7411 | 2 H2O + keratan sulfate I, degradation product 27 -> H+ + keratan sulfate I, degradation product 29 + N-acetylglucosamine + sulfate | lysosome | 3.2.1.52 | HEXB or HEXA or HEXD | -
HMR_7407 | 2 H2O + keratan sulfate I, degradation product 24 -> H+ + keratan sulfate I, degradation product 26 + N-acetylglucosamine + sulfate | lysosome | 3.2.1.52 | HEXB or HEXA or HEXD | -
HMR_7403 | 2 H2O + keratan sulfate I, degradation product 21 -> H+ + keratan sulfate I, degradation product 23 + N-acetylglucosamine + sulfate | lysosome | 3.2.1.52 | HEXB or HEXA or HEXD | -
HMR_7398 | 2 H2O + keratan sulfate I, degradation product 18 -> H+ + keratan sulfate I, degradation product 20 + N-acetylglucosamine + sulfate | lysosome | 3.2.1.52 | HEXB or HEXA or HEXD | -
HMR_7395 | 2 H2O + keratan sulfate I, degradation product 15 -> H+ + keratan sulfate I, degradation product 17 + N-acetylglucosamine + sulfate | lysosome | 3.2.1.52 | HEXB or HEXA or HEXD | -
HMR_7391 | 2 H2O + keratan sulfate I, degradation product 12 -> H+ + keratan sulfate I, degradation product 14 + N-acetylglucosamine + sulfate | lysosome | 3.2.1.52 | HEXB or HEXA or HEXD | -
HMR_7387 | 2 H2O + keratan sulfate I, degradation product 9 -> H+ + keratan sulfate I, degradation product 11 + N-acetylglucosamine + sulfate | lysosome | 3.2.1.52 | HEXB or HEXA or HEXD | -
HMR_7382 | 3 H2O + keratan sulfate I, degradation product 6 -> H+ + keratan sulfate I, degradation product 8 + 2 N-acetylglucosamine + sulfate | lysosome | 3.2.1.52 | HEXB or HEXA or HEXD | -
HMR_7455 | H2O + keratan sulfate II (core 2-linked) -> keratan sulfate II (core 2-linked), degradation product 1 + N-acetylneuraminate | lysosome | 3.1.6.4, 3.2.1.18, 3.2.1.23, 3.4.16.5 | GLB1 and GALNS and CTSA and NEU1 | -
HMR_7456 | H2O + keratan sulfate II (core 2-linked), degradation product 1 -> H+ + keratan sulfate II (core 2-linked), degradation product 2 + sulfate | lysosome | 3.1.6.4, 3.2.1.18, 3.2.1.23, 3.4.16.5 | GLB1 and GALNS and CTSA and NEU1 | -
HMR_7457 | 2 H2O + keratan sulfate II (core 2-linked), degradation product 2 -> 2 galactose + keratan sulfate II (core 2-linked), degradation product 3 | lysosome | 3.1.6.4, 3.2.1.18, 3.2.1.23, 3.4.16.5 | GLB1 and GALNS and CTSA and NEU1 | -
HMR_7458 | H2O + keratan sulfate II (core 2-linked), degradation product 3 -> H+ + keratan sulfate II (core 2-linked), degradation product 4 + sulfate | lysosome | 3.1.6.14 | GNS | -
HMR_7460 | H2O + keratan sulfate II (core 2-linked), degradation product 4 -> keratan sulfate II (core 2-linked), degradation product 5 + N-acetylglucosamine | lysosome | 3.2.1.52 | HEXB or HEXA or HEXD | -
HMR_7461 | H2O + keratan sulfate II (core 2-linked), degradation product 5 -> galactose + keratan sulfate II (core 2-linked), degradation product 6 | lysosome | 3.1.6.4, 3.2.1.18, 3.2.1.23, 3.4.16.5 | GLB1 and GALNS and CTSA and NEU1 | -
HMR_7462 | 2 H2O + keratan sulfate II (core 2-linked), degradation product 6 -> H+ + keratan sulfate II (core 2-linked), degradation product 8 + N-acetylglucosamine + sulfate | lysosome | 3.2.1.52 | HEXB or HEXA or HEXD | -
HMR_7465 | H2O + keratan sulfate II (core 2-linked), degradation product 8 -> galactose + keratan sulfate II (core 2-linked), degradation product 9 | lysosome | 3.1.6.4, 3.2.1.18, 3.2.1.23, 3.4.16.5 | GLB1 and GALNS and CTSA and NEU1 | -
HMR_7466 | H2O + keratan sulfate II (core 2-linked), degradation product 9 -> F1alpha + N-acetylglucosamine | lysosome | 3.2.1.52 | HEXB or HEXA or HEXD | -
HMR_7467 | F1alpha + H2O -> core 6 + galactose | lysosome | 3.1.6.4, 3.2.1.18, 3.2.1.23, 3.4.16.5 | GLB1 and GALNS and CTSA and NEU1 | -
HMR_7468 | core 6 + H2O -> N-acetylglucosamine + Tn-antigen | lysosome | - | - | -
Alpha-N-Acetylgalactosaminidase | H+ + Tn-antigen + UDP -> [protein]-L-serine + UDP-N-acetyl-D-galactosamine | lysosome | 3.2.1.49 | NAGA | -
N-Acetylgalactosaminidase, Alpha- | H+ + Tn-antigen + UDP -> UDP-N-acetyl-D-galactosamine + Protein-Linked Serine Or Threonine Residue (O-Glycosylation Site) | lysosome | 3.2.1.49 | NAGA | 2174888, 2551294
HMR_7463 | H2O + keratan sulfate II (core 2-linked), degradation product 6 -> H+ + keratan sulfate II (core 2-linked), degradation product 7 + sulfate | lysosome | 3.1.6.14 | GNS | -
HMR_7464 | H2O + keratan sulfate II (core 2-linked), degradation product 7 -> keratan sulfate II (core 2-linked), degradation product 8 + N-acetylglucosamine | lysosome | 3.2.1.52 | HEXB or HEXA or HEXD | -
HMR_7459 | 2 H2O + keratan sulfate II (core 2-linked), degradation product 3 -> H+ + keratan sulfate II (core 2-linked), degradation product 5 + N-acetylglucosamine + sulfate | lysosome | 3.2.1.52 | HEXB or HEXA or HEXD | -
HMR_7484 | H2O + keratan sulfate II (core 4-linked) -> keratan sulfate II (core 4-linked), degradation product 1 + N-acetylneuraminate | lysosome | 3.1.6.4, 3.2.1.18, 3.2.1.23, 3.4.16.5 | GLB1 and GALNS and CTSA and NEU1 | -
HMR_7485 | H2O + keratan sulfate II (core 4-linked), degradation product 1 -> H+ + keratan sulfate II (core 4-linked), degradation product 2 + sulfate | lysosome | 3.1.6.4, 3.2.1.18, 3.2.1.23, 3.4.16.5 | GLB1 and GALNS and CTSA and NEU1 | -
HMR_7486 | 2 H2O + keratan sulfate II (core 4-linked), degradation product 2 -> 2 galactose + keratan sulfate II (core 4-linked), degradation product 3 | lysosome | 3.1.6.4, 3.2.1.18, 3.2.1.23, 3.4.16.5 | GLB1 and GALNS and CTSA and NEU1 | -
HMR_7487 | H2O + keratan sulfate II (core 4-linked), degradation product 3 -> H+ + keratan sulfate II (core 4-linked), degradation product 4 + sulfate | lysosome | 3.1.6.14 | GNS | -
HMR_7489 | 2 H2O + keratan sulfate II (core 4-linked), degradation product 4 -> keratan sulfate II (core 2-linked), degradation product 5 + 2 N-acetylglucosamine | lysosome | 3.2.1.52 | HEXB or HEXA or HEXD | -
HMR_7488 | 3 H2O + keratan sulfate II (core 4-linked), degradation product 3 -> H+ + keratan sulfate II (core 2-linked), degradation product 5 + 2 N-acetylglucosamine + sulfate | lysosome | 3.2.1.52 | HEXB or HEXA or HEXD | -